Polypeptide chain elongation in Vreelandella arcis

Class: Protein biosynthesis. Proteins placed by automatic annotation (unreviewed entries).

Other members. Genes: efp (SAMN04487951_10377, A0A1G9ZDW1)
